Organism: Sulfurimonas autotrophica DSM 16294. Proteins placed by automatic annotation (unreviewed entries).

Sub-pathway: glycine from L-serine
Step 1 of 1: glycine hydroxymethyltransferase (EC 2.1.2.1). Genes: glyA (Saut_1404, E0UU76)
  (6R)-5,10-methylene-5,6,7,8-tetrahydrofolate + glycine + H2O = (6S)-5,6,7,8-tetrahydrofolate + L-serine [RHEA:15481]

Pathway: glycine biosynthesis (amino-acid biosynthesis) in Sulfurimonas autotrophica DSM 16294.
